MapMan bin: Lipid metabolism > sphingolipid biosynthesis > serine C-palmitoyltransferase regulator (ORM)
Species: Trochodendron aralioides
Database: MapMan bin assignment (PLAZA 5.0)
Identifier: 5.4.2
Parent bin: Lipid metabolism > sphingolipid biosynthesis

Genes assigned to this bin (4):
TAR374G0797, TAR375G0507, TAR629G0986, TAR636G2552
